L-threonine degradation via oxydo-reductase pathway in Saccharothrix syringae

Class: Amino-acid degradation. Proteins placed by automatic annotation (unreviewed entries).

Sub-pathway: glycine from L-threonine
Step 1 of 2: L-threonine 3-dehydrogenase (EC 1.1.1.103). Genes: tdh (EKG83_46365, A0A5Q0HDK5)
  L-threonine + NAD(+) = (2S)-2-amino-3-oxobutanoate + NADH + H(+) [RHEA:13161]
Step 2 of 2: glycine C-acetyltransferase (EC 2.3.1.29). Genes: kbl (EKG83_46370, A0A5Q0HD36)
  glycine + acetyl-CoA = (2S)-2-amino-3-oxobutanoate + CoA [RHEA:20736]
